Phosphatidylinositol signaling pathway in Ploceus nigricollis

Class: Signal transduction. Proteins placed by automatic annotation (unreviewed entries).

Member. Genes: Inpp4b_0 (PLONIG_R06380, A0A7L0Z1F1)
  1D-myo-inositol 3,4-bisphosphate + H2O = 1D-myo-inositol 3-phosphate + phosphate [RHEA:43388]
Member. Genes: Inpp4a (PLONIG_R08216, A0A7L0Z9V4)
  1D-myo-inositol 1,3,4-trisphosphate + H2O = 1D-myo-inositol 1,3-bisphosphate + phosphate [RHEA:43392]
  1D-myo-inositol 3,4-bisphosphate + H2O = 1D-myo-inositol 3-phosphate + phosphate [RHEA:43388]
